Hallmark of cancer: sustaining proliferative signaling
Organism: Rattus norvegicus. WikiPathways WP5475.
This pathway was inferred from Homo sapiens pathway WP5475.gpml (WP5475_r20261122115409) with a 95.0% conversion rate.
Classified as: cancer pathway; signaling pathway

The proliferative signalling is one of the hallmarks of cancer.

How the pathway is wired (the order is not curated; it follows the arrows of the diagram):
1. Fzd6 inhibits Gsk3b:Phosphate:Apc:Csnk1a1:Axin2 complex
2. Gsk3b:Phosphate:Apc:Csnk1a1:Axin2 complex stimulates Catenin beta-1 [nucleus]
3. Gsk3b:Phosphate:Apc:Csnk1a1:Axin2 complex inhibits Jup:Catenin beta-1 complex
4. Catenin beta-1 [nucleus] leads to Proteosomal Degradation
5. Catenin beta-1 [nucleus] binds Bcl9:Pygo1 complex
6. Bcl9:Pygo1 complex stimulates Tcf3:Lef1 complex
7. Tcf3:Lef1 complex leads to Sall4 [nucleus]
8. Tcf3:Lef1 complex leads to Ccnd1 [nucleus]
9. Tcf3:Lef1 complex leads to Myc [nucleus]
10. Tcf3:Lef1 complex leads to Ppard [nucleus]
11. Sall4 [nucleus] stimulates Jup:Catenin beta-1 complex
12. (Fgfr2, Kdr, Insr, Fgfr3, Igf1r, Kit, FGFR1, Epha2, Egfr, Csf1r, Fgfr4, Flt1, Flt4, Ngfr, Met, Pdgfra, Pdgfrb, Tek, Flt3, Ntrk1, Ntrk2) leads to (Pik3ca, Pik3cb, Pik3cd, Pik3cg)
13. (Fgfr2, Kdr, Insr, Fgfr3, Igf1r, Kit, FGFR1, Epha2, Egfr, Csf1r, Fgfr4, Flt1, Flt4, Ngfr, Met, Pdgfra, Pdgfrb, Tek, Flt3, Ntrk1, Ntrk2) leads to AABR07039356.1 (Hrasl1)
14. (Fgfr2, Kdr, Insr, Fgfr3, Igf1r, Kit, FGFR1, Epha2, Egfr, Csf1r, Fgfr4, Flt1, Flt4, Ngfr, Met, Pdgfra, Pdgfrb, Tek, Flt3, Ntrk1, Ntrk2) leads to Stat3:Jak2 complex
15. AABR07039356.1 (Hrasl1) leads to AABR07039356.1 (Hrasl1)
16. Stat3:Jak2 complex leads to (Akt2, Akt3, Akt1)
17. (Akt2, Akt3, Akt1) leads to Akt1s1:Telo2:Tti1:Mlst8:Deptor:Mtor:Rptor complex
18. (Akt2, Akt3, Akt1) leads to Gsk3b:Phosphate:Apc:Csnk1a1:Axin2 complex
19. (Akt2, Akt3, Akt1) leads to Mdm2 [nucleus] (PMID 26358421)
20. (Akt2, Akt3, Akt1) inhibits Foxo1
21. (Akt2, Akt3, Akt1) inhibits (Tsc1, Tsc2)
22. (Akt2, Akt3, Akt1) leads to Chuk:Ikbkb {P}:Ikbkg complex (PMID 26078352)
23. Mdm2 [nucleus] leads to Mdm2 [nucleus]
24. Mdm2 [nucleus] inhibits Cdkn1a [nucleus] (PMID 26358421)
25. Mdm2 [nucleus] leads to (Akt2, Akt3, Akt1) (PMID 26358421)
26. Mdm2 [nucleus] inhibits Tp53 [nucleus]
27. Tp53 [nucleus] leads to Mdm2 [nucleus] (PMID 27282309)
28. (Tsc1, Tsc2) leads to Rheb
29. Rheb leads to Akt1s1:Telo2:Tti1:Mlst8:Deptor:Mtor:Rptor complex
30. Ulk2 inhibits Akt1s1:Telo2:Tti1:Mlst8:Deptor:Mtor:Rptor complex
31. AML1:Runx1t1 complex stimulates Jup:Catenin beta-1 complex
32. Rara:Pml complex stimulates Jup:Catenin beta-1 complex
33. Zbtb16:Rara complex stimulates Jup:Catenin beta-1 complex
34. Ptk2:Src complex leads to (Pik3ca, Pik3cb, Pik3cd, Pik3cg) (PMID 32882916)
35. Ptk2:Src complex leads to AABR07039356.1 (Hrasl1) (PMID 32882916)
36. GTP:AABR07039356.1 (Hrasl1) complex leads to Raf1 (PMID 23395095)
37. Raf1 leads to (Map2k1, Map2k2) (PMID 23395095)
38. (Map2k1, Map2k2) leads to (ERK1, Mapk1) (PMID 23395095, 32882916)
39. IL11 leads to Il6
40. Il6 binds Il6r
41. Il6r is converted to Stat3:Jak2 complex
42. Rela:NFKBIA:Rel:Nfkb1:Nfkbie complex modifies Rela:NFKBIA {P}:Rel:Nfkb1:Nfkbie {P} complex (stimulated by Chuk:Ikbkb {P}:Ikbkg complex)
43. Rela:NFKBIA {P}:Rel:Nfkb1:Nfkbie {P} complex is converted to Rela:Rel:Nfkb1 complex
44. Retn leads to (Pik3ca, Pik3cb, Pik3cd, Pik3cg)
45. Retn leads to (Raf1, Braf)
46. Retn leads to Chuk:Ikbkb {P}:Ikbkg complex
47. GDP is converted to GTP (requires (Sos2, Sos1); PMID 25323927, 17540168, 17112607, 29610148)
48. RAS stimulates Raf1 (PMID 25907612, 15664191)
49. RAS stimulates Braf (stimulated by Ksr1; PMID 25907612, 15664191, 29433126)
50. Braf stimulates (Map2k2, Map2k1) (PMID 17112607, 18668205, 25907612)
51. (Map2k2, Map2k1) stimulates MAPK3 (PMID 17112607, 18668205, 25907612)
52. MAPK3 stimulates MAPK3 [nucleus] (PMID 17112607, 18668205)
53. MAPK3 inhibits Braf (PMID 15664191, 19933846)
54. MAPK3 inhibits Garem2
55. MAPK3 [nucleus] stimulates (Elk1, Fos, Myc, Jun) (PMID 17112607, 18668205)
56. Garem2 stimulates (Sos2, Sos1) (PMID 17112607, 25323927)
57. PIP3 leads to PIP2 (inhibited by PTEN)
58. PIP3 leads to (Akt2, Akt3, Akt1)
59. PIP2 leads to PIP3 (catalysed by (Pik3ca, Pik3cb, Pik3cd, Pik3cg))

Also drawn, without a connecting line: Shc1; Grb2; Sos1

Members (99): Il11, Tp53, Retn, Raf1, Hrasl1, Grb2, Tsc1, Shc1, Ulk2, Foxo1, ERK1, Ptk2, Rheb, Map2k1, Tsc2, Src, Pten, Sos1, Pik3ca, Pik3cb, Pik3cd, Pik3cg, Mapk1, Map2k2, Akt1s1, Telo2, Tti1, Mlst8, Deptor, Mtor, Rptor, Mdm2, Cdkn1a, Fgfr2, Kdr, Insr, Fgfr3, Igf1r, Kit, FGFR1, Epha2, Egfr, Csf1r, Fgfr4, Flt1, Flt4, Ngfr, Met, Pdgfra, Pdgfrb, Tek, Flt3, Ntrk1, Ntrk2, Il6, Akt2, Stat3, Akt3, Akt1, Il6r, Jak2, Rela, Nfkbia, Rel, Nfkb1, Nfkbie, Chuk, Ikbkb, Ikbkg, Jup, Myc, Tcf3, Lef1, Ppard, Gsk3b, Fzd6, Wnt1, Rara, Zbtb16, Ccnd1, Bcl9, Runx1t1, Pml, Catenin beta-1, Lrp6, Apc, Csnk1a1, Lrp5, Axin2, Sall4, Pygo1, Ksr1, Elk1, Fos, Jun, Sos2, MAPK3, Braf, Garem2

Compounds: PIP3 (CHEBI:16618), GDP (CHEBI:17552), PIP2 (CHEBI:18348), GTP (CHEBI:37565), Phosphate (HMDB0001429), GTP (CHEBI:15996)

Diagram labels: PI3K; Activation of Wnt Pathway; Transcription
Notes on components:
- Tcf3: TCF Not Specified
- Lef1: LEF Not Specified
- Fzd6: Frizzled Not Specified
- Wnt1: Wnt Not Specified
- Pygo1: PYGO Not Specified
- RAS: RAS protein has three isoforms ( K,N and H RAS). the isoforms differ in ability of activating RAF protein, the isoform which is responsable the most of activating of Raf protein is Kras> also, HRAS has the ability of activating the RAF proteins but less efficiently than KRAS. (PMID: 9727023)
- MAPK3: Also known as ERK
Literature for components:
- Ulk2: PMID 31283845
- Rptor: PMID 27507853
- Ksr1: PMID 29433126
- RAS: PMID 17540175, 21924373, 3283542, 22589270, 9727023, 11278702, 3283656, 10468914, 12866375, 26878173, 10951588, 16785999, 25323927
- Map2k1: PMID 15781663
- Sos2: PMID 17112607
- MAPK3: PMID 19933846, 15781663
- Shc1: PMID 15982921
- Braf: PMID 25907612, 19933846, 14602780, 12670889, 15781663, 28323937
- Sos1: PMID 17112607
- Garem2: PMID 15982921
References:
- Bos JL (1988) The ras gene family and human carcinogenesis. Mutat Res. PMID 3283542
- Bos JL et al. (2007) GEFs and GAPs: critical elements in the control of small G proteins. Cell. PMID 17540168
- Shaul YD et al. (2007) The MEK/ERK cascade: from signaling specificity to diverse functions. Biochim Biophys Acta. PMID 17112607
- Krishna M et al. (2008) The complexity of mitogen-activated protein kinases (MAPKs) made simple. Cell Mol Life Sci. PMID 18668205
- Landa I et al. (2016) Genomic and transcriptomic hallmarks of poorly differentiated and anaplastic thyroid cancers. J Clin Invest. PMID 26878173
- Mossman BT et al. (2013) New insights into understanding the mechanisms, pathogenesis, and management of malignant mesotheliomas. Am J Pathol. PMID 23395095
- Walsh AB et al. (2001) Differential activation of the Rac pathway by Ha-Ras and K-Ras. J Biol Chem. PMID 11278702
- Benedetti S et al. (2015) Reactive oxygen species a double-edged sword for mesothelioma. Oncotarget. PMID 26078352
- Carbone M et al. (2019) Mesothelioma: Scientific clues for prevention, diagnosis, and therapy. CA Cancer J Clin. PMID 31283845
- Saavedra HI et al. (2000) The RAS oncogene induces genomic instability in thyroid PCCL3 cells via the MAPK pathway. Oncogene. PMID 10951588
- Suárez HG et al. (1988) Detection of activated ras oncogenes in human thyroid carcinomas. Oncogene. PMID 3283656
- Arighi E et al. (2005) RET tyrosine kinase signaling in development and cancer. Cytokine Growth Factor Rev. PMID 15982921
- Rapp UR et al. (1983) Structure and biological activity of v-raf, a unique oncogene transduced by a retrovirus. Proc Natl Acad Sci U S A. PMID 6308607
- Esapa CT et al. (1999) Prevalence of Ras mutations in thyroid neoplasia. Clin Endocrinol (Oxf). PMID 10468914
- Marie-Claude Jaurand et al. (2015) Biomolecular Pathways and Malignant Pleural Mesothelioma Malignant Pleural Mesothelioma: Present Status and Future Directions. DOI 10.2174/9781681081946116010017
- Mitsutake N et al. (2005) Conditional BRAFV600E expression induces DNA synthesis, apoptosis, dedifferentiation, and chromosomal instability in thyroid PCCL3 cells. Cancer Res. PMID 15781663
- Bandaru P et al. (2019) The Interdependent Activation of Son-of-Sevenless and Ras. Cold Spring Harb Perspect Med. PMID 29610148
- Cakiroglu E et al. (2020) Genomics and Functional Genomics of Malignant Pleural Mesothelioma. Int J Mol Sci. PMID 32882916
- Dougherty MK et al. (2005) Regulation of Raf-1 by direct feedback phosphorylation. Mol Cell. PMID 15664191
- Yan J et al. (1998) Ras isoforms vary in their ability to activate Raf-1 and phosphoinositide 3-kinase. J Biol Chem. PMID 9727023
- Cox AD et al. (2014) Drugging the undruggable RAS: Mission possible? Nat Rev Drug Discov. PMID 25323927
- Lavoie H et al. (2015) Regulation of RAF protein kinases in ERK signalling. Nat Rev Mol Cell Biol. PMID 25907612
- Prior IA et al. (2012) Ras trafficking, localization and compartmentalized signalling. Semin Cell Dev Biol. PMID 21924373
- Huleihel M et al. (1986) Characterization of murine A-raf, a new oncogene related to the v-raf oncogene. Mol Cell Biol. PMID 3491291
- Ikawa S et al. (1988) B-raf, a new member of the raf family, is activated by DNA rearrangement. Mol Cell Biol. PMID 3043188
- Lavoie H et al. (2018) MEK drives BRAF activation through allosteric control of KSR proteins. Nature. PMID 29433126
- Nikiforova MN et al. (2003) BRAF mutations in thyroid tumors are restricted to papillary carcinomas and anaplastic or poorly differentiated carcinomas arising from papillary carcinomas. J Clin Endocrinol Metab. PMID 14602780
- Urso L et al. (2016) Critical review about MDM2 in cancer: Possible role in malignant mesothelioma and implications for treatment. Crit Rev Oncol Hematol. PMID 26358421
- Kato S et al. (2016) Genomic Landscape of Malignant Mesotheliomas. Mol Cancer Ther. PMID 27507853
- Prior IA et al. (2012) A comprehensive survey of Ras mutations in cancer. Cancer Res. PMID 22589270
- Kimura ET et al. (2003) High prevalence of BRAF mutations in thyroid cancer: genetic evidence for constitutive activation of the RET/PTC-RAS-BRAF signaling pathway in papillary thyroid carcinoma. Cancer Res. PMID 12670889
- Vitagliano D et al. (2006) Thyroid targeting of the N-ras(Gln61Lys) oncogene in transgenic mice results in follicular tumors that progress to poorly differentiated carcinomas. Oncogene. PMID 16785999
- Gupta S et al. (2007) Binding of ras to phosphoinositide 3-kinase p110alpha is required for ras-driven tumorigenesis in mice. Cell. PMID 17540175
- Ritt DA et al. (2010) Impact of feedback phosphorylation and Raf heterodimerization on normal and mutant B-Raf signaling. Mol Cell Biol. PMID 19933846
- Hylebos M et al. (2016) The Genetic Landscape of Malignant Pleural Mesothelioma: Results from Massively Parallel Sequencing. J Thorac Oncol. PMID 27282309
- Zhu Z et al. (2003) Molecular profile and clinical-pathologic features of the follicular variant of papillary thyroid carcinoma. An unusually high prevalence of ras mutations. Am J Clin Pathol. PMID 12866375
- Melo M et al. (2017) TERT, BRAF, and NRAS in Primary Thyroid Cancer and Metastatic Disease. J Clin Endocrinol Metab. PMID 28323937